# DNA damage response > nucleotide excision repair (NER) > XPF-ERCC1 DNA repair endonuclease complex > scaffolding component ERCC1

Organism: Brachypodium distachyon
Source: MapMan bin assignment (PLAZA 5.0)

Genes assigned to this bin (1):
- LOC100833808 (DNA excision repair protein ERCC-1)

Identifier: 14.6.4.2
Parent bin: DNA damage response > nucleotide excision repair (NER) > XPF-ERCC1 DNA repair endonuclease complex
